Organism: Thermoleptolyngbya sichuanensis A183. Proteins placed by automatic annotation (unreviewed entries).

Member: phosphatidylglycerol--prolipoprotein diacylglyceryl transferase (EC 2.5.1.145). Genes: lgt (HPC62_07385, A0A6M8BHP3)
  L-cysteinyl-[prolipoprotein] + a 1,2-diacyl-sn-glycero-3-phospho-(1'-sn-glycerol) = an S-1,2-diacyl-sn-glyceryl-L-cysteinyl-[prolipoprotein] + sn-glycerol 1-phosphate + H(+) [RHEA:56712]

Pathway: lipoprotein biosynthesis (diacylglyceryl transfer) (protein modification) in Thermoleptolyngbya sichuanensis A183.
